Vesicle trafficking > post-Golgi trafficking > vesicle tethering > TRAPP-III-complex-specific components > component TRAPPC11
Asparagus officinalis, MapMan bin assignment (PLAZA 5.0)

Identifier: 22.3.4.7.2
Parent bin: Vesicle trafficking > post-Golgi trafficking > vesicle tethering > TRAPP-III-complex-specific components

Genes assigned to this bin (1):
- evm.TU.AsparagusV1_05.1524.V1.1
